Organism: Coffea canephora
Source: MapMan bin assignment (PLAZA 5.0)

Component (1):
Cc04_g06640

Component CDC5/MAC1 (1):
Cc02_g08900

Component PRL1/MAC2 (1):
Cc02_g37840

Component MAC3 (1):
Cc03_g06250

MapMan bin: RNA processing > pre-mRNA splicing > spliceosome-associated non-snRNP MOS4-associated complex (MAC) > core components
Identifier: 16.2.5.1
Parent bin: RNA processing > pre-mRNA splicing > spliceosome-associated non-snRNP MOS4-associated complex (MAC)
Child terms with annotated genes: RNA processing > pre-mRNA splicing > spliceosome-associated non-snRNP MOS4-associated complex (MAC) > core components > component MOS4 (1); RNA processing > pre-mRNA splicing > spliceosome-associated non-snRNP MOS4-associated complex (MAC) > core components > component CDC5/MAC1 (1); RNA processing > pre-mRNA splicing > spliceosome-associated non-snRNP MOS4-associated complex (MAC) > core components > component PRL1/MAC2 (1); RNA processing > pre-mRNA splicing > spliceosome-associated non-snRNP MOS4-associated complex (MAC) > core components > component MAC3 (1)
